A KEGG organism pathway
Organism: Streptomyces fungicidicus (Prokaryotes > Bacteria > Actinomycetota > Streptomyces)
The steps and any description are KEGG's general ones. This genome's genes are matched to them by orthology.

Reaction sequence 1:
Step 1: L-Aspartate => Iminoaspartate. L-Aspartate + Oxygen <=> Iminoaspartate + Hydrogen peroxide (R00481, EC 1.4.3.16). Catalysed by L-aspartate oxidase: CNQ36_19520.
Step 2: Iminoaspartate => Quinolinate. Quinolinate + 2 H2O + Orthophosphate <=> Iminoaspartate + Glycerone phosphate (R04292, EC 2.5.1.72). Catalysed by quinolinate synthase: CNQ36_09640.
Step 3: Quinolinate => Nicotinate D-ribonucleotide. Nicotinate D-ribonucleotide + Diphosphate + CO2 <=> Quinolinate + 5-Phospho-alpha-D-ribose 1-diphosphate (R03348, EC 2.4.2.19). Catalysed by nicotinate-nucleotide pyrophosphorylase (carboxylating): CNQ36_19525.
Step 4: Nicotinate D-ribonucleotide <=> Deamino-NAD+. ATP + Nicotinate D-ribonucleotide <=> Diphosphate + Deamino-NAD+ (R03005, EC 2.7.7.18). Catalysed by nicotinate-nucleotide adenylyltransferase: CNQ36_11715.
Step 5: Deamino-NAD+ => NAD+. ATP + Deamino-NAD+ + Ammonia <=> AMP + Diphosphate + NAD+ (R00189, EC 6.3.1.5). Catalysed by NAD+ synthase: CNQ36_01100. Alternatively: ATP + Deamino-NAD+ + L-Glutamine + H2O <=> AMP + Diphosphate + NAD+ + L-Glutamate (R00257, EC 6.3.5.1). Catalysed by NAD+ synthase (glutamine-hydrolysing): CNQ36_09995.

Further reactions:
* Maleic acid <=> Fumarate (R01087, EC 5.2.1.1). Catalysed by maleate isomerase: CNQ36_12835.
* Succinate semialdehyde => Succinate. Succinate semialdehyde + NAD+ + H2O <=> Succinate + NADH + H+ (R00713, EC 1.2.1.16). Catalysed by succinate-semialdehyde dehydrogenase / glutarate-semialdehyde dehydrogenase: CNQ36_04675, gabD2 (CNQ36_21545).
* Succinate semialdehyde => Succinate. Succinate semialdehyde + NADP+ + H2O <=> Succinate + NADPH + H+ (R00714, EC 1.2.1.16, 1.2.1.79). Catalysed by succinate-semialdehyde dehydrogenase / glutarate-semialdehyde dehydrogenase: CNQ36_04675, gabD2.
* Nicotinate D-ribonucleotide <=> Nicotinate. Nicotinate D-ribonucleotide + Diphosphate + ADP + Orthophosphate <=> Nicotinate + 5-Phospho-alpha-D-ribose 1-diphosphate + ATP + H2O + H+ (R01724, EC 6.3.4.21). Catalysed by nicotinate phosphoribosyltransferase: CNQ36_31505, CNQ36_13225.
* Nicotinate D-ribonucleotide => Nicotinate D-ribonucleoside. Nicotinate D-ribonucleotide + H2O <=> Nicotinate D-ribonucleoside + Orthophosphate (R03346, EC 3.1.3.5). Catalysed by 5'-nucleotidase: CNQ36_16155; 5'-nucleotidase: CNQ36_12920.
* Nicotinate D-ribonucleoside <=> Nicotinate. Nicotinate D-ribonucleoside + Orthophosphate <=> Nicotinate + alpha-D-Ribose 1-phosphate + H+ (R02295, EC 2.4.2.1). Catalysed by purine-nucleoside phosphorylase: CNQ36_22175.
* Deamino-NAD+ => Nicotinate D-ribonucleotide. Deamino-NAD+ + H2O <=> AMP + Nicotinate D-ribonucleotide (R03004, EC 3.6.1.22). Catalysed by NAD+ diphosphatase: CNQ36_23495.
* Nicotinamide => Nicotinate. Nicotinamide + H2O <=> Nicotinate + Ammonia (R01268, EC 3.5.1.19). Catalysed by nicotinamidase/pyrazinamidase: CNQ36_13230.
* NAD+ => Nicotinamide D-ribonucleotide. NAD+ + H2O <=> AMP + Nicotinamide D-ribonucleotide (R00103, EC 3.6.1.22). Catalysed by NAD+ diphosphatase: CNQ36_23495.
* Nicotinamide D-ribonucleotide <=> NAD+. ATP + Nicotinamide D-ribonucleotide <=> Diphosphate + NAD+ (R00137, EC 2.7.7.18). Catalysed by nicotinate-nucleotide adenylyltransferase: CNQ36_11715.
* NAD+ => NADP+. ATP + NAD+ <=> ADP + NADP+ (R00104, EC 2.7.1.23). Catalysed by NAD+ kinase: CNQ36_01670, CNQ36_07575.
* NAD+ => Nicotinamide. NAD+ + Histone N6-acetyl-L-lysine + H2O <=> Nicotinamide + Histone-L-lysine + O-Acetyl-ADP-ribose + H+ (R10633, EC 2.3.1.286). Catalysed by NAD-dependent protein deacetylase/lipoamidase: CNQ36_27130.
* NAD+ => Nicotinamide. NAD+ + Protein N6-acetyl-L-lysine + H2O <=> Nicotinamide + Protein lysine + O-Acetyl-ADP-ribose + H+ (R10634, EC 2.3.1.286). Catalysed by NAD-dependent protein deacetylase/lipoamidase: CNQ36_27130.
* Nicotinamide D-ribonucleotide => Nicotinate D-ribonucleotide. Nicotinamide D-ribonucleotide + H2O <=> Nicotinate D-ribonucleotide + Ammonia (R02322, EC 3.5.1.42). Catalysed by nicotinamide-nucleotide amidase: CNQ36_28735.
* Nicotinamide D-ribonucleotide => Nicotinamide-beta-riboside. Nicotinamide D-ribonucleotide + H2O <=> Nicotinamide-beta-riboside + Orthophosphate (R02323, EC 3.1.3.5). Catalysed by 5'-nucleotidase: CNQ36_16155; 5'-nucleotidase: CNQ36_12920.
* Nicotinamide-beta-riboside <=> Nicotinamide. Nicotinamide-beta-riboside + Orthophosphate <=> Nicotinamide + alpha-D-Ribose 1-phosphate (R02294, EC 2.4.2.1). Catalysed by purine-nucleoside phosphorylase: CNQ36_22175.

Compounds on the reference map, across all species:
NAD+; NADP+; Pyruvate; Succinate; L-Aspartate; Glycerone phosphate; Fumarate; Nicotinamide; Propanoate; Succinate semialdehyde; Nicotinate; 4-Aminobutanoate; Nicotinamide D-ribonucleotide; Nicotine; Deamino-NAD+; 2,3-Dimethylmaleate; 6-Hydroxynicotinate; (S)-6-Hydroxynicotine; 2,5-Dihydroxypyridine; Nicotinate D-ribonucleotide; 6-Hydroxypseudooxynicotine; Maleic acid; Maleamate; Methylitaconate; 1-Methylnicotinamide; 2-Methyleneglutarate; (R)-6-Hydroxynicotine; 2,6-Dihydroxypyridine; Nicotinamide-beta-riboside; 2,3,6-Trihydroxypyridine; (2R,3S)-2,3-Dimethylmalate; Quinolinate; 6-Oxo-1,4,5,6-tetrahydronicotinate; Nicotinurate; Iminoaspartate; Nicotinate D-ribonucleoside; N1-Methyl-2-pyridone-5-carboxamide; N1-Methyl-4-pyridone-5-carboxamide; 1-Methylpyrrolinium; 2,6-Dihydroxynicotinate; 2,6-Dihydroxypseudooxynicotine; 4-Methylaminobutyrate; 2,6-Dihydroxy-N-methylmyosmine; Blue pigment; 2-Formylglutarate; (R)-Nicotine; (S)-2-(Hydroxymethyl)glutarate; N-Formylmaleamic acid; 4-Oxo-1-(3-pyridyl)-1-butanone; 3-Succinoylpyridine; 6-Hydroxy-3-succinoylpyridine; Pseudooxynicotine; 3,3'-Bipyridine-2,2',5,5',6,6'-hexol; 5-(N-Methyl-4,5-dihydro-1H-pyrrol-2-yl)pyridin-2-ol; N-Methylmyosmine

Name of this pathway: Nicotinate and nicotinamide metabolism - Streptomyces fungicidicus
KEGG pathway sfug00760
Class: Metabolism > Metabolism of cofactors and vitamins

Modules complete in this genome:
* NAD biosynthesis, aspartate => quinolinate => NAD (M00115)

Related pathways:
* Citrate cycle (TCA cycle); Alanine, aspartate and glutamate metabolism; Tryptophan metabolism; Pyruvate metabolism; C5-Branched dibasic acid metabolism
